Ubiquinone synthesis in Ovis aries
Subsystem of 9940 (GEMsforTrophicLevels), a genome-scale metabolic model of Ovis aries. It holds 10 reactions and 3 genes.

reaction | equation | compartment | EC | gene rule | PMID
34HPLFM: 3- (4-Hydroxyphenyl-)Lactate Formation | 4-hydroxyphenylpyruvate + H+ + NADH → NAD+ + 4-hydroxyphenyllactate | mitochondria | 1.1.1.222, 1.1.1.237 | - | 11583838, 12232327
T4HCINNMFM: 4-Hydroxycinnamate Formation | 4-hydroxyphenyllactate → H2O + 4-coumarate | mitochondria | 4.2.1.- | - | 11583838, 12232327
COUCOAFm: P-Coumaroyl Coenzyme A Formation | ATP + CoA + 4-coumarate → AMP + PPi + 4-coumaroyl-CoA | mitochondria | 6.2.1.12 | - | 11583838, 12232327
4HBZCOAFm: 4-Hydroxybenzoyl Coenzyme A Formation | CoA + H2O + NAD+ + 4-coumaroyl-CoA → acetyl-CoA + H+ + NADH + 4-hydroxybenzoyl-CoA | mitochondria | - | - | 11583838, 12232327
4HBZFm: 4-Hydroxybenzoate Formation | H2O + 4-hydroxybenzoyl-CoA → 4-hydroxybenzoate + CoA + H+ | mitochondria | 3.1.2.23 | - | 11583838, 12232327
3DPHBH1: Hydroxylation of 3-Decaprenyl-4-Hydroxybenzoate (NADH) | 3-decaprenyl-4-hydroxybenzoate + H+ + NADH + O2 → 3,4-dihydroxy-5-all-trans-decaprenylbenzoate + H2O + NAD+ | mitochondria | - | - | 11051212
COQ6m: Ubiquinone Biosynthesis Monooxgenase Coq6 | 2-methoxy-6-(all-trans-decaprenyl)phenol + O2 → H2O + 2-Decaprenyl-6-Methoxy-1,4-Benzoquinone | mitochondria | - | COQ6 | 11051212, 1965190, 7380842
COQ5m: Ubiquinone Biosynthesis Methyltransferase Coq5 | SAM + 2-Decaprenyl-6-Methoxy-1,4-Benzoquinone → H+ + SAH + 2-Decaprenyl-6-Methoxy-3-Methyl-1,4-Benzoquinone | mitochondria | - | - | 10777520, 1965190, 7380842
COQ7m: Ubiquinone Biosynthesis Coq7 | H+ + NADPH + O2 + 2-Decaprenyl-6-Methoxy-3-Methyl-1,4-Benzoquinone → H2O + NADP+ + 2-Decaprenyl-5-Hydroxy-6-Methoxy-3-Methyl-1,4-Benzoquinone | mitochondria | 3.1.1.1 | ENSOARG00020024705 | 11051212, 1965190, 7380842
COQ3m: Methyltransferase Coq3 | SAM + 2-Decaprenyl-5-Hydroxy-6-Methoxy-3-Methyl-1,4-Benzoquinone → H+ + SAH + ubiquinone | mitochondria | - | COQ3 | 10777520, 11051212, 1965190, 7380842